Molybdopterin biosynthesis in Limnoglobus roseus PX52

Genome GCF_008254045.1 (Planctomycetota); 8 of 12 orthologous groups present.

- MoaA, GTP 3',8-cyclase MoaA (COG2896; EC 4.1.99.22): PX52LOC_RS08840 (WP_149109750.1, 328 aa)
- MoaC, Molybdenum cofactor biosynthesis enzyme MoaC (COG0315; EC 4.6.1.17): PX52LOC_RS12710 (WP_149110447.1, 163 aa)
- MoaE, Molybdopterin synthase catalytic subunit MoaE (COG0314; EC 2.8.1.12): PX52LOC_RS06735 (WP_149109366.1, 150 aa)
- MoaD, Molybdopterin synthase sulfur carrier subunit MoaD (COG1977; EC 2.8.1.12): PX52LOC_RS06730 (WP_149109365.1, 81 aa), PX52LOC_RS12640 (WP_149110433.1, 90 aa)
- MobA, Molybdopterin-guanine dinucleotide biosynthesis protein A (COG0746; EC 2.7.7.77): PX52LOC_RS36480 (WP_149114705.1, 203 aa)
- ThiF, Molybdopterin biosynthesis adenylyltransferase (COG0476; EC 2.7.7.80): PX52LOC_RS12650 (WP_149110435.1, 349 aa), PX52LOC_RS40150 (WP_149115370.1, 271 aa)
- MoeA, Molybdopterin Mo-transferase (COG0303; EC 2.10.1.1): PX52LOC_RS03485 (WP_149108782.1, 399 aa)
- MoaB, Molybdopterin adenylyltransferase MoaB/MogA (COG0521; EC 2.7.7.75): PX52LOC_RS01725 (WP_149108460.1, 173 aa)
Not found in this genome: ModA (COG0725), ModB (COG4149), ModC (COG4148), MobB (COG1763)
